Organism: Candidatus Palibaumannia cicadellinicola. Proteins placed by automatic annotation (unreviewed entries).

Sub-pathway: UDP from UMP (UMPK route)
Step 1 of 1: UMP kinase (EC 2.7.4.22). Genes: pyrH (AB162_478, A0A0K2BL10)
  UMP + ATP = UDP + ADP [RHEA:24400]

Sub-pathway: CTP from UDP
Step 2 of 2: CTP synthase (glutamine hydrolyzing) (EC 6.3.4.2). Genes: pyrG (AB162_187, A0A0K2BKS4)
  UTP + L-glutamine + ATP + H2O = CTP + L-glutamate + ADP + phosphate + 2 H(+) [RHEA:26426]
  UTP + NH4(+) + ATP = CTP + ADP + phosphate + 2 H(+) [RHEA:16597]
  L-glutamine + H2O = L-glutamate + NH4(+) [RHEA:15889]

Pathway: CTP biosynthesis via de novo pathway (pyrimidine metabolism) in Candidatus Palibaumannia cicadellinicola.
